Benzoate degradation - Apilactobacillus apisilvae
KEGG pathway aapi00362
Organism: Apilactobacillus apisilvae (Prokaryotes > Bacteria > Bacilli > Apilactobacillus)
Derived from the reference map by orthology, which does not show that the pathway is active here.
Class: Metabolism > Xenobiotics biodegradation and metabolism

Reactions
* 2-Hydroxymuconate <=> gamma-Oxalocrotonate (R03966, EC 5.3.2.6). Catalysed by 4-oxalocrotonate tautomerase: MOO46_01810.
* Acetoacetyl-CoA => Acetyl-CoA. 2 Acetyl-CoA <=> CoA + Acetoacetyl-CoA (R00238, EC 2.3.1.9). Catalysed by acetyl-CoA C-acetyltransferase: MOO46_05040.
